Arginine biosynthesis in Ogataea polymorpha
Subsystem of MERGEMODELS (hanpo-GEM), a genome-scale metabolic model of Ogataea polymorpha. It holds 22 reactions and 16 genes.

1. acetylglutamate kinase (r_0115), EC 1.2.1.38, 2.7.2.8
   ATP + N-acetyl-L-glutamate => ADP + N-acetyl-L-gamma-glutamyl phosphate  (mitochondrion)
   Genes: Hanpo2_16445
   Note: Included by getModelFromHomology

2. N-acetyl-g-glutamyl-phosphate reductase (r_0759), EC 1.2.1.38, 2.7.2.8
   H+ + N-acetyl-L-gamma-glutamyl phosphate + NADPH => 2-acetamido-5-oxopentanoate + NADP(+) + phosphate  (mitochondrion)
   Genes: Hanpo2_16445
   Note: Included by getModelFromHomology

3. acteylornithine transaminase (r_0118), EC 2.6.1.11
   2-acetamido-5-oxopentanoate + L-glutamate => 2-oxoglutarate + N(2)-acetyl-L-ornithine  (mitochondrion)
   Genes: Hanpo2_97907
   Note: Included by getModelFromHomology

4. L-alanine transaminase (r_0674), EC 2.6.1.2
   2-oxoglutarate + L-alanine <=> L-glutamate + pyruvate  (mitochondrion)
   Genes: Hanpo2_13274
   Note: Included by getModelFromHomology

5. aspartate transaminase (r_0217), EC 2.6.1.1
   L-glutamate + oxaloacetate => 2-oxoglutarate + L-aspartate  (mitochondrion)
   Genes: Hanpo2_15884 or Hanpo2_96725
   Note: Included by getModelFromHomology

6. L-erythro-4-hydroxyglutamate:2-oxoglutarate aminotransferase (r_0682), EC 2.6.1.1
   2-oxoglutarate + erythro-4-hydroxy-L-glutamic acid => 4-hydroxy-2-oxoglutarate + L-glutamate  (mitochondrion)
   Genes: Hanpo2_15884 or Hanpo2_96725
   Note: Included by getModelFromHomology

7. N-acteylglutamate synthase (r_0761), EC 2.3.1.1, 2.3.1.35
   acetyl-CoA + L-glutamate <=> CoA + H+ + N-acetyl-L-glutamate  (mitochondrion)
   Genes: Hanpo2_93702
   Note: Included by getModelFromHomology

8. ornithine transacetylase (r_0818), EC 2.3.1.1, 2.3.1.35
   L-glutamate + N(2)-acetyl-L-ornithine => N-acetyl-L-glutamate + ornithine  (mitochondrion)
   Genes: Hanpo2_93702
   Note: Included by getModelFromHomology

9. allophanate hydrolase (r_0191), EC 3.5.1.54, 6.3.4.6
   3 H+ + H2O + urea-1-carboxylic acid => 2 ammonium + 2 CO2  (cytoplasm)
   Genes: Hanpo2_87688 or Hanpo2_93142 or Hanpo2_98553
   Note: Included by getModelFromHomology

10. arginase (r_0206), EC 3.5.3.1
   H2O + L-arginine => ornithine + urea  (cytoplasm)
   Genes: Hanpo2_16799
   Note: Included by getModelFromHomology

11. ornithine carbamoyltransferase (r_0816), EC 2.1.3.3
   carbamoyl phosphate + ornithine => H+ + L-citrulline + phosphate  (cytoplasm)
   Genes: Hanpo2_17255
   Note: Included by getModelFromHomology

12. argininosuccinate synthase (r_0208), EC 6.3.4.5
   ATP + L-aspartate + L-citrulline <=> (N(omega)-L-arginino)succinic acid + AMP + diphosphate + H+  (cytoplasm)
   Genes: Hanpo2_16610
   Note: Included by getModelFromHomology

13. argininosuccinate lyase (r_0207), EC 4.3.2.1
   (N(omega)-L-arginino)succinic acid <=> fumarate + L-arginine  (cytoplasm)
   Genes: Hanpo2_83337
   Note: Included by getModelFromHomology

14. urea carboxylase (r_1075), EC 3.5.1.54, 6.3.4.6
   ATP + bicarbonate + urea => ADP + H+ + phosphate + urea-1-carboxylic acid  (cytoplasm)
   Genes: Hanpo2_87688 or Hanpo2_93142 or Hanpo2_98553
   Note: Included by getModelFromHomology

15. aspartate transaminase (r_0216), EC 2.6.1.1
   2-oxoglutarate + L-aspartate <=> L-glutamate + oxaloacetate  (cytoplasm)
   Genes: Hanpo2_15884 or Hanpo2_96725
   Note: Included by getModelFromHomology

16. glutamate dehydrogenase (NAD) (r_0470), EC 1.4.1.2
   H2O + L-glutamate + NAD => 2-oxoglutarate + ammonium + H+ + NADH  (cytoplasm)
   Genes: Hanpo2_82333
   Note: Included by getModelFromHomology

17. glutamate dehydrogenase (NADP) (r_0471), EC 1.4.1.4
   2-oxoglutarate + ammonium + H+ + NADPH => H2O + L-glutamate + NADP(+)  (cytoplasm)
   Genes: Hanpo2_92383 or Hanpo2_92383
   Note: Included by getModelFromHomology

18. glutamine synthetase (r_0476), EC 6.3.1.2
   ammonium + ATP + L-glutamate => ADP + H+ + L-glutamine + phosphate  (cytoplasm)
   Genes: Hanpo2_15336
   Note: Included by getModelFromHomology

19. L-erythro-4-hydroxyglutamate:2-oxoglutarate aminotransferase (r_0681), EC 2.6.1.1
   2-oxoglutarate + erythro-4-hydroxy-L-glutamic acid => 4-hydroxy-2-oxoglutarate + L-glutamate  (cytoplasm)
   Genes: Hanpo2_15884 or Hanpo2_96725
   Note: Included by getModelFromHomology

20. aspartate transaminase (r_0218), EC 2.6.1.1
   2-oxoglutarate + L-aspartate <=> L-glutamate + oxaloacetate  (peroxisome)
   Genes: Hanpo2_15884 or Hanpo2_96725
   Note: Included by getModelFromHomology

21. tyrosine transaminase (r_1065), EC 2.6.1.1
   3-(4-hydroxyphenyl)pyruvate + L-glutamate => 2-oxoglutarate + L-tyrosine  (peroxisome)
   Genes: Hanpo2_15884 or Hanpo2_96725
   Note: Included by getModelFromHomology

22. L-erythro-4-hydroxyglutamate:2-oxoglutarate aminotransferase (r_0683), EC 2.6.1.1
   2-oxoglutarate + erythro-4-hydroxy-L-glutamic acid => 4-hydroxy-2-oxoglutarate + L-glutamate  (peroxisome)
   Genes: Hanpo2_15884 or Hanpo2_96725
   Note: Included by getModelFromHomology

Genes: Hanpo2_16445, Hanpo2_97907, Hanpo2_87688, Hanpo2_93142, Hanpo2_98553, Hanpo2_16799, Hanpo2_83337, Hanpo2_16610, Hanpo2_15884, Hanpo2_96725, Hanpo2_82333, Hanpo2_92383, Hanpo2_15336, Hanpo2_13274, Hanpo2_93702, Hanpo2_17255